L-phenylalanine biosynthesis in Enterococcus devriesei

Class: Amino-acid biosynthesis. Proteins placed by automatic annotation (unreviewed entries).

Sub-pathway: phenylpyruvate from prephenate
Step 1 of 1: prephenate dehydratase (EC 4.2.1.51). Genes: RV00_GL001411 (A0A1L8SY77)
  prephenate + H(+) = 3-phenylpyruvate + CO2 + H2O [RHEA:21648]
